Malonyl-CoA biosynthesis in Allobosea caraganae

Class: Lipid metabolism. Proteins placed by automatic annotation (unreviewed entries).

Sub-pathway: malonyl-CoA from acetyl-CoA
Step 1 of 1: biotin carboxylase (EC 6.3.4.14). Genes: accC (DWE98_21660, A0A370L1D3)
  N(6)-biotinyl-L-lysyl-[protein] + hydrogencarbonate + ATP = N(6)-carboxybiotinyl-L-lysyl-[protein] + ADP + phosphate + H(+) [RHEA:13501]
Step 1 of 1: acetyl-CoA carboxytransferase (EC 2.1.3.15). Genes: accD (DWE98_08415, A0A370LA53), accA (DWE98_06150, A0A370LAJ5)
  N(6)-carboxybiotinyl-L-lysyl-[protein] + acetyl-CoA = N(6)-biotinyl-L-lysyl-[protein] + malonyl-CoA [RHEA:54728]
